Pathway: Fructose and mannose metabolism - Aspergillus chevalieri
KEGG pathway ache00051
Organism: Aspergillus chevalieri (Eukaryotes > Fungi > Ascomycetes > Eurotiomycetes)
Genes are placed on KEGG's reference pathway by orthology. The organism may not use every step.
Only part of this genome's gene assignments is listed here.
Class: Metabolism > Carbohydrate metabolism

## GDP-Man biosynthesis, Man => GDP-Man (module M01015, complete in this genome)
1) D-Mannose => D-Mannose 6-phosphate. ATP + D-Mannose <=> ADP + D-Mannose 6-phosphate (R01326, EC 2.7.1.1). Catalysed by hexokinase: GLK1 (ACHE_21413S), ACHE_40222A, ACHE_50124S, ACHE_50649A, HXK1 (ACHE_80279A).
2) D-Mannose 6-phosphate <=> D-Mannose 1-phosphate (R01818, EC 5.4.2.8). Catalysed by phosphomannomutase: SEC53 (ACHE_20456A).
3) D-Mannose 1-phosphate => GDP-mannose. GTP + D-Mannose 1-phosphate <=> Diphosphate + GDP-mannose (R00885, EC 2.7.7.13). Catalysed by mannose-1-phosphate guanylyltransferase: MPG1 (ACHE_10585A), PSA2 (ACHE_80532A).

## GDP-L-Fuc biosynthesis, GDP-Man => GDP-L-Fuc (module M01016, complete in this genome)
1) GDP-mannose => GDP-4-dehydro-6-deoxy-D-mannose. GDP-mannose <=> GDP-4-dehydro-6-deoxy-D-mannose + H2O (R00888, EC 4.2.1.47). Catalysed by GDPmannose 4,6-dehydratase: ACHE_51071S.
2) GDP-4-dehydro-6-deoxy-D-mannose => GDP-L-fucose. GDP-L-fucose + NADP+ <=> GDP-4-dehydro-6-deoxy-D-mannose + NADPH + H+ (R05692, EC 1.1.1.271). Catalysed by GDP-L-fucose synthase: ACHE_51072A.

## Further reactions
D-Fructose 6-phosphate <=> D-Mannose 6-phosphate. D-Mannose 6-phosphate <=> D-Fructose 6-phosphate (R00772, EC 5.3.1.8). Catalysed by mannose-6-phosphate isomerase: ACHE_10864A, PMI1 (ACHE_30443A).
D-Fructose => D-Fructose 6-phosphate. ATP + D-Fructose <=> ADP + D-Fructose 6-phosphate (R00760, EC 2.7.1.1). Catalysed by hexokinase: GLK1, ACHE_40222A, ACHE_50124S, ACHE_50649A, HXK1.
D-Fructose 6-phosphate => D-Fructose 1,6-bisphosphate. ATP + D-Fructose 6-phosphate <=> ADP + D-Fructose 1,6-bisphosphate (R00756, EC 2.7.1.11). Catalysed by 6-phosphofructokinase 1: PFK1 (ACHE_51269A).
D-Fructose 1,6-bisphosphate => D-Fructose 6-phosphate. D-Fructose 1,6-bisphosphate + H2O <=> D-Fructose 6-phosphate + Orthophosphate (R00762, EC 3.1.3.11). Catalysed by fructose-1,6-bisphosphatase I: FBP1 (ACHE_10564A).
D-Fructose 1,6-bisphosphate <=> D-Glyceraldehyde 3-phosphate. D-Fructose 1,6-bisphosphate <=> Glycerone phosphate + D-Glyceraldehyde 3-phosphate (R01068, EC 4.1.2.13). Catalysed by fructose-bisphosphate aldolase, class II: ACHE_20026S, FBA1 (ACHE_21157A), ACHE_31305S, ACHE_41041S, ACHE_80290A.
D-Glyceraldehyde 3-phosphate <=> Glycerone phosphate (R01015, EC 5.3.1.1). Catalysed by triosephosphate isomerase (TIM): ACHE_40613A, TPI1 (ACHE_51184S).
D-Fructose 6-phosphate => beta-D-Fructose 2,6-bisphosphate. ATP + D-Fructose 6-phosphate <=> ADP + beta-D-Fructose 2,6-bisphosphate (R13202, EC 2.7.1.105). Catalysed by 6-phosphofructo-2-kinase: ACHE_11288A.
beta-D-Fructose 2,6-bisphosphate => D-Fructose 6-phosphate. beta-D-Fructose 2,6-bisphosphate + H2O <=> D-Fructose 6-phosphate + Orthophosphate (R00763, EC 3.1.3.46). Catalysed by 6-phosphofructo-2-kinase / fructose-2,6-biphosphatase 2: FBP26 (ACHE_60983S); 6-phosphofructo-2-kinase / fructose-2,6-biphosphatase 4: ACHE_50253A.
D-Fructose => D-Fructose 1-phosphate. ATP + D-Fructose <=> ADP + D-Fructose 1-phosphate (R00866, EC 2.7.1.3). Catalysed by ketohexokinase: ACHE_11850S.
D-Fructose 1-phosphate <=> Glycerone phosphate + D-Glyceraldehyde (R02568, EC 4.1.2.13). Catalysed by fructose-bisphosphate aldolase, class II: ACHE_20026S, FBA1, ACHE_31305S, ACHE_41041S, ACHE_80290A.
D-Glyceraldehyde => D-Glyceraldehyde 3-phosphate. ATP + D-Glyceraldehyde <=> ADP + D-Glyceraldehyde 3-phosphate (R01059, EC 2.7.1.28). Catalysed by triose/dihydroxyacetone kinase / FAD-AMP lyase (cyclizing): ACHE_41301S, ACHE_80736A.
L-Rhamnofuranose => L-Rhamnono-1,4-lactone. L-Rhamnofuranose + NAD+ <=> L-Rhamnono-1,4-lactone + NADH + H+ (R03942, EC 1.1.1.173). Catalysed by L-rhamnose 1-dehydrogenase: ACHE_31306A, DHG2 (ACHE_40186A).
L-Rhamnono-1,4-lactone => L-Rhamnonate. L-Rhamnono-1,4-lactone + H2O <=> L-Rhamnonate (R03772, EC 3.1.1.65). Catalysed by L-rhamnono-1,4-lactonase: ACHE_40185S.
L-Rhamnonate => 2-Dehydro-3-deoxy-L-rhamnonate. L-Rhamnonate <=> 2-Dehydro-3-deoxy-L-rhamnonate + H2O (R03774, EC 4.2.1.90). Catalysed by L-rhamnonate dehydratase: ACHE_40187A.
ADP-mannose => D-Mannose 1-phosphate. ADP-mannose + H2O <=> AMP + D-Mannose 1-phosphate (R02677, EC 3.6.1.21). Catalysed by ADP-sugar diphosphatase: ACHE_21389S.
D-Sorbitol <=> D-Fructose. D-Sorbitol + NAD+ <=> D-Fructose + NADH + H+ (R00875, EC 1.1.1.14). Catalysed by L-iditol 2-dehydrogenase: ACHE_21111A, ACHE_30578S.
D-Allose 6-phosphate <=> D-Allulose 6-phosphate (R09030, EC 5.3.1.6). Catalysed by ribose 5-phosphate isomerase B: ACHE_40614S.
L-Sorbose => D-Sorbitol. D-Sorbitol + NADP+ <=> L-Sorbose + NADPH + H+ (R07346, EC 1.1.1.289). Catalysed by sorbose reductase: ACHE_10087S, ACHE_11906S, ACHE_31392S, ACHE_50422S, LXR1_1 (ACHE_50429A), LXR1_2 (ACHE_50556S), ACHE_50662S, ACHE_50760S.
L-Rhamnose => L-Rhamnono-1,4-lactone. L-Rhamnose + NADP+ <=> L-Rhamnono-1,4-lactone + NADPH + H+ (R10788, EC 1.1.1.377, 1.1.1.378). Catalysed by L-rhamnose 1-dehydrogenase: ACHE_31306A, DHG2.
L-Rhamnose => L-Rhamnono-1,4-lactone. L-Rhamnose + NAD+ <=> L-Rhamnono-1,4-lactone + NADH + H+ (R10995, EC 1.1.1.378). Catalysed by L-rhamnose 1-dehydrogenase: ACHE_31306A, DHG2.
D-Mannitol 1-phosphate <=> D-Fructose 6-phosphate. D-Mannitol 1-phosphate + NAD+ <=> D-Fructose 6-phosphate + NADH + H+ (R00758, EC 1.1.1.17). Catalysed by mannitol-1-phosphate 5-dehydrogenase: ACHE_40577A.
Mannitol <=> D-Fructose. Mannitol + NAD+ <=> D-Fructose + NADH + H+ (R00868, EC 1.1.1.67). Catalysed by mannitol 2-dehydrogenase: ACHE_10496S, ACHE_50421S.

## Modules complete in this genome
GDP-L-Fuc biosynthesis, GDP-Man => GDP-L-Fuc (M01016)
GDP-Man biosynthesis, Man => GDP-Man (M01015)
GDP-Man biosynthesis, Fru-6P => GDP-Man (M01000)
